One subsystem of AGORA2 Bacteroides uniformis ERR2230119, a genome-scale metabolic model of Bacteroides uniformis ERR2230119, version 2.01: 21 reactions and 11 genes.

- Adenosyl cobyrinate diamide + 4 ATP + 4 L-glutamine + 4 H2O => adenosyl-cobyric acid + 4 ADP + 4 L-glutamate + 4 H+ + 4 phosphate in the cytosol. adenosylcobyric acid synthase (glutamine-hydrolysing) (EC 6.3.5.10), encoded by ERR2230119.contigs.RAST.CDS.767. MetaNetX MNXR81554.
- adenosyl-cobyric acid + 1-Aminopropan-2-ol + ATP => Adenosyl cobinamide + ADP + H+ + phosphate in the cytosol. adenosylcobinamide-phosphate synthase (EC 6.3.1.10), encoded by ERR2230119.contigs.RAST.CDS.765. MetaNetX MNXR81553.
- Adenosyl cobinamide + ATP => Adenosyl cobinamide phosphate + ADP + H+ in the cytosol. Adenosyl cobinamide kinase (EC 2.7.1.156), encoded by ERR2230119.contigs.RAST.CDS.758. MetaNetX MNXR81559.
- Adenosyl cobinamide phosphate + GTP + H+ => Adenosine-GDP-cobinamide + Diphosphate in the cytosol. Adenosyl cobinamide phosphate guanyltransferase (EC 2.7.1.156), encoded by ERR2230119.contigs.RAST.CDS.758. MetaNetX MNXR356.
- Adenosine-GDP-cobinamide + N1-(alpha-D-ribosyl)-5,6-dimethylbenzimidazole => Adenosylcobalamin + GMP + H+ in the cytosol. Adenosylcobalamin 5-phosphate synthase (EC 3.1.3.73), encoded by ERR2230119.contigs.RAST.CDS.760. MetaNetX MNXR81563.
- Adenosyl cobinamide + GTP => Adenosyl cobinamide phosphate + GDP + H+ in the cytosol. Adenosyl cobinamide kinase (GTP) (EC 2.7.1.156), encoded by ERR2230119.contigs.RAST.CDS.758. MetaNetX MNXR85460.
- ATP + Cobinamide + H+ <=> Adenosyl cobinamide + triphosphate(5-) in the cytosol. Cobinamide adenyltransferase (EC 2.5.1.17), no gene assigned. MetaNetX MNXR81868.
- adenosyl-cobyric acid + D-1-Aminopropan-2-ol O-phosphate + ATP => Adenosyl cobinamide phosphate + ADP + H+ + phosphate in the cytosol. adenosylcobinamide-phosphate synthase (EC 6.3.1.10), encoded by ERR2230119.contigs.RAST.CDS.765. MetaNetX MNXR469.
- cobalt-precorrin 8 <=> Cobyrinate in the cytosol. precorrin-8X methylmutase (EC 5.4.1.2), encoded by ERR2230119.contigs.RAST.CDS.796. MetaNetX MNXR82041.
- 2 S-Adenosyl-L-methionine + Coproporphyrinogen III => 2 CO2 + 2 5-Deoxyadenosine + 2 L-methionine + Protoporphyrinogen IX in the cytosol. Oxygen Independent coproporphyrinogen-III oxidase (EC 1.3.99.22), no gene assigned. MetaNetX MNXR1273.
- S-Adenosyl-L-methionine + Precorrin 3B => S-Adenosyl-L-homocysteine + 3 H+ + Precorrin 4 in the cytosol. precorrin-3B C17-methyltransferase (EC 2.1.1.131), encoded by ERR2230119.contigs.RAST.CDS.796. MetaNetX MNXR4114.
- S-Adenosyl-L-methionine + Precorrin 4 => S-Adenosyl-L-homocysteine + H+ + Precorrin 5 in the cytosol. precorrin-4 C11-methyltransferase (EC 2.1.1.133), encoded by ERR2230119.contigs.RAST.CDS.798. MetaNetX MNXR4113.
- S-Adenosyl-L-methionine + dihydrosirohydrochlorin => S-Adenosyl-L-homocysteine + H+ + Precorrin 3 A in the cytosol. precorrin-2 C20-methyltransferase (EC 2.1.1.130), encoded by ERR2230119.contigs.RAST.CDS.809. MetaNetX MNXR4115.
- H+ + Precorrin 8 => Hydrogenobyrinate in the cytosol. precorrin-8X methylmutase (EC 5.4.1.2), encoded by ERR2230119.contigs.RAST.CDS.796. MetaNetX MNXR83577.
- N1-(5-Phospho-alpha-D-ribosyl)-5,6-dimethylbenzimidazole + H2O => phosphate + N1-(alpha-D-ribosyl)-5,6-dimethylbenzimidazole in the cytosol. alpha-ribazole 5-phosphate phosphatase (EC 3.1.3.-), encoded by ERR2230119.contigs.RAST.CDS.761. MetaNetX MNXR4671.
- Co2+ + sirohydrochlorin => cobalt-precorrin 2 + H+ in the cytosol. sirohydrochlorin cobaltochelatase, irreversible (EC 4.99.1.3), encoded by ERR2230119.contigs.RAST.CDS.794 or ERR2230119.contigs.RAST.CDS.787. MetaNetX MNXR85382.
- S-Adenosyl-L-methionine + cobalt-precorrin 2 => S-Adenosyl-L-homocysteine + cobalt-precorrin 3 + H+ in the cytosol. precorrin-2 C20-methyltransferase (EC 2.1.1.130), encoded by ERR2230119.contigs.RAST.CDS.809. MetaNetX MNXR82029.
- S-Adenosyl-L-methionine + cobalt-precorrin 3 => S-Adenosyl-L-homocysteine + cobalt-precorrin 4 in the cytosol. precorrin-3B C17-methyltransferase (EC 2.1.1.131), encoded by ERR2230119.contigs.RAST.CDS.796. MetaNetX MNXR68567.
- S-Adenosyl-L-methionine + cobalt-precorrin 4 => S-Adenosyl-L-homocysteine + cobalt-precorrin 5 + H+ in the cytosol. precorrin-4 C11-methyltransferase (EC 2.1.1.133), encoded by ERR2230119.contigs.RAST.CDS.798. MetaNetX MNXR68568.
- Fe2+ + sirohydrochlorin => 3 H+ + Siroheme in the cytosol. sirohydrochlorin ferrochelatase (EC 2.1.1.107, 1.3.1.76, 4.99.1.4), encoded by ERR2230119.contigs.RAST.CDS.787. MetaNetX MNXR69900.
- H+ + L-Threonine O-3-phosphate => D-1-Aminopropan-2-ol O-phosphate + CO2 in the cytosol. threonine-phosphate decarboxylase (EC 4.1.1.81), encoded by ERR2230119.contigs.RAST.CDS.766. MetaNetX MNXR5061.

Genes: ERR2230119.contigs.RAST.CDS.758, ERR2230119.contigs.RAST.CDS.765, ERR2230119.contigs.RAST.CDS.767, ERR2230119.contigs.RAST.CDS.760, ERR2230119.contigs.RAST.CDS.809, ERR2230119.contigs.RAST.CDS.796, ERR2230119.contigs.RAST.CDS.798, ERR2230119.contigs.RAST.CDS.761, ERR2230119.contigs.RAST.CDS.794, ERR2230119.contigs.RAST.CDS.787, ERR2230119.contigs.RAST.CDS.766

Subsystem: Vitamin B12 metabolism